# Vesicle trafficking > post-Golgi trafficking > target membrane fusion > membrane fusion complexes

Organism: Daucus carota
Source: MapMan bin assignment (PLAZA 5.0)

Vesicle trafficking > post-Golgi trafficking > target membrane fusion > membrane fusion complexes > Qa-type SNARE components (17):
- DCAR_004284
- DCAR_005411
- DCAR_008241
- DCAR_009730
- DCAR_011775
- DCAR_011799
- DCAR_012949
- DCAR_013472
- DCAR_016914
- DCAR_017301
- DCAR_019284
- DCAR_020692
- DCAR_021227
- DCAR_024230
- DCAR_025951
- DCAR_027283
- DCAR_028731

Vesicle trafficking > post-Golgi trafficking > target membrane fusion > membrane fusion complexes > Qb-type SNARE components (10):
DCAR_004515, DCAR_030764, DCAR_023401, DCAR_016577, DCAR_025386, DCAR_011078, DCAR_026949, DCAR_013483, DCAR_008314, DCAR_027441

Vesicle trafficking > post-Golgi trafficking > target membrane fusion > membrane fusion complexes > Qbc-type SNARE components (3):
- DCAR_016592
- DCAR_026016
- DCAR_030348

Vesicle trafficking > post-Golgi trafficking > target membrane fusion > membrane fusion complexes > Qc-type SNARE components (11):
- DCAR_014581
- DCAR_008622
- DCAR_017102
- DCAR_012946
- DCAR_002337
- DCAR_018823
- DCAR_019273
- DCAR_017712
- DCAR_020842
- DCAR_001735
- DCAR_007335

Vesicle trafficking > post-Golgi trafficking > target membrane fusion > membrane fusion complexes > R-type SNARE longin components (13):
DCAR_001327, DCAR_003793, DCAR_006211, DCAR_012210, DCAR_012634, DCAR_016104, DCAR_017901, DCAR_018554, DCAR_018991, DCAR_019371, DCAR_022662, DCAR_027377, DCAR_030532

Vesicle trafficking > post-Golgi trafficking > target membrane fusion > membrane fusion complexes > non-SNARE-type phytolongin (3):
- DCAR_010596
- DCAR_020324
- DCAR_014059

Identifier: 22.3.5.1
Parent bin: Vesicle trafficking > post-Golgi trafficking > target membrane fusion
Child terms with annotated genes: Vesicle trafficking > post-Golgi trafficking > target membrane fusion > membrane fusion complexes > Qa-type SNARE components (17); Vesicle trafficking > post-Golgi trafficking > target membrane fusion > membrane fusion complexes > Qb-type SNARE components (10); Vesicle trafficking > post-Golgi trafficking > target membrane fusion > membrane fusion complexes > Qbc-type SNARE components (3); Vesicle trafficking > post-Golgi trafficking > target membrane fusion > membrane fusion complexes > Qc-type SNARE components (11); Vesicle trafficking > post-Golgi trafficking > target membrane fusion > membrane fusion complexes > R-type SNARE longin components (13); Vesicle trafficking > post-Golgi trafficking > target membrane fusion > membrane fusion complexes > non-SNARE-type phytolongin (3)
